# Butanoate metabolism - Rhodamnia argentea (silver malletwood)
KEGG pathway rarg00650
Organism: Rhodamnia argentea (silver malletwood) (Eukaryotes > Plants > Eudicots > Myrtle family)
The steps and any description are KEGG's general ones. This genome's genes are matched to them by orthology.
Class: Metabolism > Carbohydrate metabolism

GABA (gamma-Aminobutyrate) shunt (module M00027, complete in this genome):
Step 1: L-Glutamate => 4-Aminobutanoate. L-Glutamate <=> 4-Aminobutanoate + CO2 (R00261, EC 4.1.1.15). Catalysed by glutamate decarboxylase: 115726282, 115733935, 115748718.
Step 2: 4-Aminobutanoate <=> Succinate semialdehyde. 4-Aminobutanoate + Pyruvate <=> Succinate semialdehyde + L-Alanine (R10178, EC 2.6.1.96). Catalysed by 4-aminobutyrate---pyruvate transaminase: 115752500.
Step 3: Succinate semialdehyde => Succinate. Succinate semialdehyde + NAD+ + H2O <=> Succinate + NADH + H+ (R00713, EC 1.2.1.24). Catalysed by succinate-semialdehyde dehydrogenase, mitochondrial: 115736415.

Ketone body biosynthesis, acetyl-CoA => acetoacetate/3-hydroxybutyrate/acetone (module M00088, partly present):
Step 1: Acetyl-CoA <=> Acetoacetyl-CoA. 2 Acetyl-CoA <=> CoA + Acetoacetyl-CoA (R00238, EC 2.3.1.9). Catalysed by acetyl-CoA C-acetyltransferase: 115742967, 115754570.
Step 2: Acetoacetyl-CoA + Acetyl-CoA => (S)-3-Hydroxy-3-methylglutaryl-CoA. (S)-3-Hydroxy-3-methylglutaryl-CoA + CoA <=> Acetyl-CoA + H2O + Acetoacetyl-CoA (R01978, EC 2.3.3.10). Catalysed by hydroxymethylglutaryl-CoA synthase: 115736914, 115746568.
Step 3: (S)-3-Hydroxy-3-methylglutaryl-CoA => Acetoacetate + Acetyl-CoA. (S)-3-Hydroxy-3-methylglutaryl-CoA <=> Acetyl-CoA + Acetoacetate (R01360, EC 4.1.3.4). Catalysed by hydroxymethylglutaryl-CoA lyase: 115730607, 115734531.
Step 4: Acetoacetate <=> (R)-3-Hydroxybutanoate. Reaction R01361. No gene is listed for this step.
Step 5: From the product of step 3: Acetoacetate => Acetone. Reaction R01366. No gene is listed for this step.

Further reactions:
  Pyruvate => (S)-2-Acetolactate. (S)-2-Acetolactate + CO2 <=> 2 Pyruvate (R00226, EC 2.2.1.6). Catalysed by acetolactate synthase I/II/III large subunit: 115741546, 115749508; acetolactate synthase I/III small subunit: 115739051.
  Butanoic acid => Butanoyl-CoA. ATP + Butanoic acid + CoA <=> AMP + Diphosphate + Butanoyl-CoA (R01176, EC 6.2.1.2). Catalysed by acetate/butyrate---CoA ligase: 115739062, 115739063.
  Crotonoyl-CoA <=> (S)-3-Hydroxybutanoyl-CoA. (S)-3-Hydroxybutanoyl-CoA <=> Crotonoyl-CoA + H2O (R03026, EC 4.2.1.17). Catalysed by enoyl-CoA hydratase: 115739273.
  (S)-3-Hydroxybutanoyl-CoA <=> Acetoacetyl-CoA. (S)-3-Hydroxybutanoyl-CoA + NADP+ <=> Acetoacetyl-CoA + NADPH + H+ (R01976, EC 1.1.1.157). Catalysed by 3-hydroxybutyryl-CoA dehydrogenase: 115754750.
  2-Oxoglutarate => 2-Hydroxyglutarate. 2-Hydroxyglutarate + FAD <=> 2-Oxoglutarate + FADH2 (R03534, EC 1.1.99.2). Catalysed by 2-hydroxyglutarate dehydrogenase: 115731988.
  4-Hydroxybutanoic acid <=> Succinate semialdehyde. 4-Hydroxybutanoic acid + NADP+ <=> Succinate semialdehyde + H+ + NADPH (R09281, EC 1.1.1.-). Catalysed by glyoxylate/succinic semialdehyde reductase: 115732920, 115734656.

Modules complete in this genome:
  GABA (gamma-Aminobutyrate) shunt (M00027)
